Organism: Chenopodium quinoa
Source: MapMan bin assignment (PLAZA 5.0)

Genes assigned to this bin (2):
- LOC110690743 (putative zinc transporter At3g08650)
- LOC110731864 (putative zinc transporter At3g08650)

MapMan bin: Solute transport > carrier-mediated transport > ZIP family > metal cation transporter (ZIP13)
Identifier: 24.2.11.2
Parent bin: Solute transport > carrier-mediated transport > ZIP family
